One subsystem of AGORA2 Campylobacter jejuni NCTC11351, a genome-scale metabolic model of Campylobacter jejuni NCTC11351, version 2.01: 20 reactions and 14 genes.

1. 5-deoxyadenosine nuclosidase
   5-Deoxyadenosine + Water => 5-deoxyribose + Adenine  (cytosol)

2. acetylornithine transaminase, EC 2.6.1.11
   N(2)-acetyl-L-ornithine + 2-Oxoglutarate <=> 2-acetamido-5-oxopentanoate + L-glutamate  (cytosol)
   Genes: Campylobacter_jejuni_NCTC11351__.RAST.CDS.220

3. glutamate 5-kinase, EC 2.7.2.11
   ATP + L-glutamate => ADP + L-Glutamate 5-phosphate  (cytosol)
   Genes: Campylobacter_jejuni_NCTC11351__.RAST.CDS.97

4. Glutamate-5-semialdehyde dehydrogenase, reversible, EC 1.2.1.41
   L-Glutamate 5-phosphate + proton + Nicotinamide adenine dinucleotide phosphate - reduced <=> L-Glutamate 5-semialdehyde + Nicotinamide adenine dinucleotide phosphate + hydrogenphosphate  (cytosol)
   Genes: Campylobacter_jejuni_NCTC11351__.RAST.CDS.545

5. ornithine transacetylase, EC 2.3.1.35
   N(2)-acetyl-L-ornithine + L-glutamate <=> N-acetyl-L-glutamate(2-) + Ornithine  (cytosol)

6. acetylglutamate kinase, EC 2.7.2.8
   N-acetyl-L-glutamate(2-) + ATP => N-acetyl-L-gamma-glutamyl phosphate(3-) + ADP  (cytosol)
   Genes: Campylobacter_jejuni_NCTC11351__.RAST.CDS.219

7. Adenosylmethionine Decarboxylase, EC 4.1.1.50
   S-Adenosyl-L-methionine + proton => S-Adenosylmethioninamine + Carbon dioxide  (cytosol)

8. allophanate hydrolase, EC 3.5.1.54
   Allophanate + Water + 3 proton => 2 Carbon dioxide + 2 Ammonium  (cytosol)
   Genes: Campylobacter_jejuni_NCTC11351__.RAST.CDS.1660 and (Campylobacter_jejuni_NCTC11351__.RAST.CDS.1662 or Campylobacter_jejuni_NCTC11351__.RAST.CDS.1661)

9. amidase, EC 3.5.1.4
   4-Guanidinobutanamide + Water => 4-Guanidinobutanoate + Ammonium  (cytosol)
   Genes: Campylobacter_jejuni_NCTC11351__.RAST.CDS.922

10. amidase, EC 3.5.1.4
   Water + 2-Phenylacetamide => Ammonium + phenylacetate  (cytosol)
   Genes: Campylobacter_jejuni_NCTC11351__.RAST.CDS.922

11. amidase, EC 3.5.1.4
   Acetamide + Water => Acetate + Ammonium  (cytosol)
   Genes: Campylobacter_jejuni_NCTC11351__.RAST.CDS.922

12. amidase, EC 3.5.1.4
   Acrylamide + Water => acrylate + Ammonium  (cytosol)
   Genes: Campylobacter_jejuni_NCTC11351__.RAST.CDS.922

13. arginine decarboxylase, EC 4.1.1.19
   L-arginine + proton => agmatinium(2+) + Carbon dioxide  (cytosol)
   Genes: Campylobacter_jejuni_NCTC11351__.RAST.CDS.747

14. Agmantine deiminase, EC 3.5.3.12
   agmatinium(2+) + Water => N-Carbamoylputrescine + Ammonium  (cytosol)
   Genes: Campylobacter_jejuni_NCTC11351__.RAST.CDS.924

15. L-Erythro-4-Hydroxyglutamate:2-Oxoglutarate Aminotransferase, EC 2.6.1.1
   2-Oxoglutarate + erythro-4-hydroxy-L-glutamate(1-) => 4-hydroxy-2-oxoglutarate(2-) + L-glutamate  (cytosol)
   Genes: Campylobacter_jejuni_NCTC11351__.RAST.CDS.745 or Campylobacter_jejuni_NCTC11351__.RAST.CDS.157

16. methylthioadenosine nucleosidase, EC 3.2.2.16
   5-Methylthioadenosine + Water => 5-Methylthio-D-ribose + Adenine  (cytosol)

17. L-ProlineNADP+ 5-oxidoreductase, EC 1.5.1.2
   Nicotinamide adenine dinucleotide phosphate + L-proline <=> 1-Pyrroline-5-carboxylate + 2 proton + Nicotinamide adenine dinucleotide phosphate - reduced  (cytosol)
   Genes: Campylobacter_jejuni_NCTC11351__.RAST.CDS.1188

18. L-ProlineNAD+ 5-Oxidoreductase, EC 1.5.1.2, 1.5.99.8
   Nicotinamide adenine dinucleotide + L-proline => 1-Pyrroline-5-carboxylate + 2 proton + Nicotinamide adenine dinucleotide - reduced  (cytosol)
   Genes: Campylobacter_jejuni_NCTC11351__.RAST.CDS.1188

19. Proline Dehydrogenase, EC 1.5.-.-, 1.5.99.8
   Flavin adenine dinucleotide oxidized + L-proline => 1-Pyrroline-5-carboxylate + Flavin adenine dinucleotide reduced + proton  (cytosol)
   Genes: Campylobacter_jejuni_NCTC11351__.RAST.CDS.1622

20. Proline dehydrogenase (trans-4-Hydroxy-L-proline), EC 1.5.99.8
   trans-4-hydroxy-L-proline + Flavin adenine dinucleotide oxidized <=> L-1-Pyrroline-3-hydroxy-5-carboxylate + Flavin adenine dinucleotide reduced + proton  (cytosol)
   Genes: Campylobacter_jejuni_NCTC11351__.RAST.CDS.1622

Subsystem: Arginine and proline metabolism